EMBL GEMs Lysinibacillus odysseyi 34hs 1 NBRC 100172: Membrane bioenergetics
Organism: Lysinibacillus odysseyi 34hs 1 NBRC 100172
3 reactions and 3 genes.
The model file names no subsystems; reactions are grouped by the subsystem or pathway that their identifiers have in BiGG, VMH, KEGG or MetaCyc, so a group may be only a fragment of its pathway.

1. FMN reductase  NADPH dependent
   FMN + H+ + NADPH -> NADP+ + Flavin mononucleotide reduced  (cytosol)
   Genes: WP_036153445.1

2. NADH dehydrogenase  Menaquinone 7  no proton
   H+ + NADH + Menaquinone 7 -> NAD+ + Menaquinol 7  (cytosol)
   Genes: WP_036156916.1 or WP_036156927.1

3. Nitrate reductase
   2 H+ [cytosol] + Nitrate [cytosol] + Menaquinol 7 [cytosol] -> H2O [cytosol] + Nitrite [cytosol] + 2 H+ [extracellular space] + Menaquinone 7 [cytosol]

Genes: WP_036153445.1, WP_036156916.1, WP_036156927.1